Organism: Triticum turgidum
Source: MapMan bin assignment (PLAZA 5.0)

Regulatory protein (2):
TRITD7Av1G171470, TRITD7Bv1G129150

MapMan bin: Cell wall organisation > cellulose > cellulose synthase complex (CSC) > secondary cell wall CSC
Identifier: 21.1.1.5
Parent bin: Cell wall organisation > cellulose > cellulose synthase complex (CSC)
Child terms with annotated genes: Cell wall organisation > cellulose > cellulose synthase complex (CSC) > secondary cell wall CSC > regulatory protein (TED) (2)
